Peptidoglycan biosynthesis in Candidatus Defluviicoccus seviourii

Class: Cell wall biogenesis. Proteins placed by automatic annotation (unreviewed entries).

Member: D-alanine--D-alanine ligase (EC 6.3.2.4). Genes: ddlB (DF3PA_30126, A0A564WFY0)
  2 D-alanine + ATP = D-alanyl-D-alanine + ADP + phosphate + H(+) [RHEA:11224]
Member: UDP-N-acetylmuramate dehydrogenase (EC 1.3.1.98). Genes: murB (DF3PA_30127, A0A564WFJ8)
  UDP-N-acetyl-alpha-D-muramate + NADP(+) = UDP-N-acetyl-3-O-(1-carboxyvinyl)-alpha-D-glucosamine + NADPH + H(+) [RHEA:12248]
Member: UDP-N-acetylmuramoyl-L-alanine--D-glutamate ligase (EC 6.3.2.9). Genes: murD (DF3PA_30131, A0A564WH57)
  UDP-N-acetyl-alpha-D-muramoyl-L-alanine + D-glutamate + ATP = UDP-N-acetyl-alpha-D-muramoyl-L-alanyl-D-glutamate + ADP + phosphate + H(+) [RHEA:16429]
Member: UDP-N-acetylglucosamine 1-carboxyvinyltransferase (EC 2.5.1.7). Genes: murA (DF3PA_110091, A0A564WA32)
  phosphoenolpyruvate + UDP-N-acetyl-alpha-D-glucosamine = UDP-N-acetyl-3-O-(1-carboxyvinyl)-alpha-D-glucosamine + phosphate [RHEA:18681]
Member: UDP-N-acetylmuramate--L-alanine ligase (EC 6.3.2.8). Genes: murC (DF3PA_30128, A0A564WEH9)
  UDP-N-acetyl-alpha-D-muramate + L-alanine + ATP = UDP-N-acetyl-alpha-D-muramoyl-L-alanine + ADP + phosphate + H(+) [RHEA:23372]
Member: UDP-N-acetylmuramoyl-L-alanyl-D-glutamate--2,6-diaminopimelate ligase (EC 6.3.2.13). Genes: murE (DF3PA_30134, A0A564WEM3)
  UDP-N-acetyl-alpha-D-muramoyl-L-alanyl-D-glutamate + meso-2,6-diaminopimelate + ATP = UDP-N-acetyl-alpha-D-muramoyl-L-alanyl-gamma-D-glutamyl-meso-2,6-diaminopimelate + ADP + phosphate + H(+) [RHEA:23676]
Member: peptidoglycan glycosyltransferase (EC 2.4.99.28). Genes: mrdB (DF3PA_200053, A0A564WDJ1), DF3PA_140055 (A0A564WDU4), DF3PA_400005 (A0A564WG82), mtgA (DF3PA_250012, A0A564WGI2), mrcA (DF3PA_30151, A0A564WH81), DF3PA_60132 (A0A564WJ85)
  [GlcNAc-(1->4)-Mur2Ac(oyl-L-Ala-gamma-D-Glu-L-Lys-D-Ala-D-Ala)](n)-di-trans,octa-cis-undecaprenyl diphosphate + beta-D-GlcNAc-(1->4)-Mur2Ac(oyl-L-Ala-gamma-D-Glu-L-Lys-D-Ala-D-Ala)-di-trans,octa-cis-undecaprenyl diphosphate = [GlcNAc-(1->4)-Mur2Ac(oyl-L-Ala-gamma-D-Glu-L-Lys-D-Ala-D-Ala)](n+1)-di-trans,octa-cis-undecaprenyl diphosphate + di-trans,octa-cis-undecaprenyl diphosphate + H(+) [RHEA:23708]
Member: UDP-N-acetylmuramoyl-tripeptide--D-alanyl-D-alanine ligase (EC 6.3.2.10). Genes: murF (DF3PA_30133, A0A564WEK8)
  D-alanyl-D-alanine + UDP-N-acetyl-alpha-D-muramoyl-L-alanyl-gamma-D-glutamyl-meso-2,6-diaminopimelate + ATP = UDP-N-acetyl-alpha-D-muramoyl-L-alanyl-gamma-D-glutamyl-meso-2,6-diaminopimeloyl-D-alanyl-D-alanine + ADP + phosphate + H(+) [RHEA:28374]
Member: phospho-N-acetylmuramoyl-pentapeptide-transferase (EC 2.7.8.13). Genes: mraY (DF3PA_30132, A0A564WH90)
  UDP-N-acetyl-alpha-D-muramoyl-L-alanyl-gamma-D-glutamyl-meso-2,6-diaminopimeloyl-D-alanyl-D-alanine + di-trans,octa-cis-undecaprenyl phosphate = di-trans,octa-cis-undecaprenyl diphospho-N-acetyl-alpha-D-muramoyl-L-alanyl-D-glutamyl-meso-2,6-diaminopimeloyl-D-alanyl-D-alanine + UMP [RHEA:28386]
Member: undecaprenyldiphospho-muramoylpentapeptide beta-N-acetylglucosaminyltransferase (EC 2.4.1.227). Genes: murG (DF3PA_30129, A0A564WF39)
  di-trans,octa-cis-undecaprenyl diphospho-N-acetyl-alpha-D-muramoyl-L-alanyl-D-glutamyl-meso-2,6-diaminopimeloyl-D-alanyl-D-alanine + UDP-N-acetyl-alpha-D-glucosamine = di-trans,octa-cis-undecaprenyl diphospho-[N-acetyl-alpha-D-glucosaminyl-(1->4)]-N-acetyl-alpha-D-muramoyl-L-alanyl-D-glutamyl-meso-2,6-diaminopimeloyl-D-alanyl-D-alanine + UDP + H(+) [RHEA:31227]
Other members. Genes: dacC (DF3PA_10180, A0A564WAB4), DF3PA_140041 (A0A564WAZ8), DF3PA_100012 (A0A564WB22), murJ (DF3PA_40077, A0A564WFY1), DF3PA_50061 (A0A564WIN1)
